L-isoleucine biosynthesis in Sphingobacterium corticibacter

Class: Amino-acid biosynthesis. Proteins placed by automatic annotation (unreviewed entries).

Sub-pathway: 2-oxobutanoate from L-threonine
Step 1 of 1: threonine ammonia-lyase (EC 4.3.1.19). Genes: ilvA (DC487_00860, A0A2T8HLC0)
  L-threonine = 2-oxobutanoate + NH4(+) [RHEA:22108]

Sub-pathway: L-isoleucine from 2-oxobutanoate
Step 1 of 4: acetolactate synthase (EC 2.2.1.6). Genes: ilvB (DC487_00905, A0A2T8HL97), ilvN (DC487_00900, A0A2T8HLE6)
  2 pyruvate + H(+) = (2S)-2-acetolactate + CO2 [RHEA:25249]
Step 2 of 4: ketol-acid reductoisomerase (NADP(+)) (EC 1.1.1.86); ketol-acid reductoisomerase [NAD(P)(+)] (EC 1.1.1.383). Genes: ilvC (DC487_00890, A0A2T8HL84)
  (2R)-2,3-dihydroxy-3-methylbutanoate + NADP(+) = (2S)-2-acetolactate + NADPH + H(+) [RHEA:22068]
  (2R,3R)-2,3-dihydroxy-3-methylpentanoate + NADP(+) = (S)-2-ethyl-2-hydroxy-3-oxobutanoate + NADPH + H(+) [RHEA:13493]
Step 3 of 4: dihydroxy-acid dehydratase (EC 4.2.1.9). Genes: ilvD (DC487_00910, A0A2T8HLD3)
  (2R,3R)-2,3-dihydroxy-3-methylpentanoate = (S)-3-methyl-2-oxopentanoate + H2O [RHEA:27694]
  (2R)-2,3-dihydroxy-3-methylbutanoate = 3-methyl-2-oxobutanoate + H2O [RHEA:24809]
Step 4 of 4: branched-chain-amino-acid transaminase (EC 2.6.1.42). Genes: DC487_12150 (A0A2T8HHI3), ilvE (DC487_00915, A0A2T8HLB6)
  L-isoleucine + 2-oxoglutarate = (S)-3-methyl-2-oxopentanoate + L-glutamate [RHEA:24801]
  L-valine + 2-oxoglutarate = 3-methyl-2-oxobutanoate + L-glutamate [RHEA:24813]
  L-leucine + 2-oxoglutarate = 4-methyl-2-oxopentanoate + L-glutamate [RHEA:18321]
